# Protein translocation > nucleus > nucleocytoplasmic transport > nuclear pore complex (NPC) > linker subcomplex

Organism: Glycine max
Source: MapMan bin assignment (PLAZA 5.0)

Protein translocation > nucleus > nucleocytoplasmic transport > nuclear pore complex (NPC) > linker subcomplex > scaffold nucleoporin (NUP93) (2):
- LOC100777660 (nuclear pore complex protein NUP93A)
- LOC100782831 (nuclear pore complex protein NUP93A)

Protein translocation > nucleus > nucleocytoplasmic transport > nuclear pore complex (NPC) > linker subcomplex > scaffold nucleoporin (NUP88) (2):
Glyma.18G028233, LOC100801853

Identifier: 23.5.1.1.3
Parent bin: Protein translocation > nucleus > nucleocytoplasmic transport > nuclear pore complex (NPC)
Child terms with annotated genes: Protein translocation > nucleus > nucleocytoplasmic transport > nuclear pore complex (NPC) > linker subcomplex > scaffold nucleoporin (NUP93) (2); Protein translocation > nucleus > nucleocytoplasmic transport > nuclear pore complex (NPC) > linker subcomplex > scaffold nucleoporin (NUP88) (2)
